Organism: Cocleimonas flava. Proteins placed by automatic annotation (unreviewed entries).

Sub-pathway: xanthine from guanine
Step 1 of 1: guanine deaminase (EC 3.5.4.3). Genes: EV695_1903 (A0A4R1F0S5)
  guanine + H2O + H(+) = xanthine + NH4(+) [RHEA:14665]

Pathway: guanine degradation (purine metabolism) in Cocleimonas flava.
